Organism: Rippkaea orientalis PCC 8801. Proteins placed by automatic annotation (unreviewed entries).

Member: molybdopterin molybdotransferase (EC 2.10.1.1). Genes: PCC8801_3584 (B7K1K5)
  adenylyl-molybdopterin + molybdate = Mo-molybdopterin + AMP + H(+) [RHEA:35047]
Member: cyclic pyranopterin monophosphate synthase (EC 4.6.1.17). Genes: moaC (PCC8801_3482, B7K0G3)
  (8S)-3',8-cyclo-7,8-dihydroguanosine 5'-triphosphate = cyclic pyranopterin phosphate + diphosphate [RHEA:49580]
Other members. Genes: PCC8801_1210 (B7K2E1), PCC8801_4187 (B7K664)

Pathway: molybdopterin biosynthesis (cofactor biosynthesis) in Rippkaea orientalis PCC 8801.
